A KEGG organism pathway
Organism: Rodentibacter haemolyticus (Prokaryotes > Bacteria > other Gammaproteobacteria > Rodentibacter)
Genes are placed on KEGG's reference pathway by orthology. The organism may not use every step.
Only part of this genome's gene assignments is listed here.

Genes
  mraY (IHV77_09620): phospho-N-acetylmuramoyl-pentapeptide-transferase [K01000; EC 2.7.8.13]
  alr (IHV77_00965): alanine racemase [K01775; EC 5.1.1.1]
  IHV77_09645: D-alanine--D-alanine ligase [K01921; EC 6.3.2.4]
  murF (IHV77_09615): UDP-N-acetylmuramoyl-tripeptide--D-alanyl-D-alanine ligase [K01929; EC 6.3.2.10]
  murG (IHV77_09635): undecaprenyldiphospho-muramoylpentapeptide beta-N-acetylglucosaminyltransferase [K02563; EC 2.4.1.227]

The pathway described above: Vancomycin resistance - Rodentibacter haemolyticus
KEGG pathway rhae01502
Class: Human Diseases > Drug resistance: antimicrobial
